# Glycosylphosphatidylinositol (GPI)-anchor biosynthesis - Chiloscyllium punctatum (brownbanded bambooshark)
KEGG pathway cpun00563
Organism: Chiloscyllium punctatum (brownbanded bambooshark) (Eukaryotes > Animals > other Vertebrates > Cartilaginous fishes)
Derived from the reference map by orthology, which does not show that the pathway is active here.
Class: Metabolism > Glycan biosynthesis and metabolism

[GPI-anchor remodeling (module M00983, complete in this genome)]
1. C22970 => C22971. C22970 + H2O <=> C22971 + Hexadecanoic acid (R13398, EC 3.-.-.-). Catalysed by GPI inositol-deacylase: pgap1 (140481756).
2. C22971 => C22963. C22971 + H2O <=> C22963 + Ethanolamine phosphate (R13399, EC 3.1.-.-). Catalysed by ethanolamine phosphate phosphodiesterase: mppe1 (140476908).
3. C22963 => C22964. C22963 + H2O <=> C22964 + Unsaturated fatty acid (R13394, EC 3.1.1.-). Catalysed by post-GPI attachment to proteins factor 3: pgap3 (140465617).
4. C22964 => C22965. C22964 + Stearoyl-CoA <=> C22965 + CoA (R13396, EC 2.3.1.-). Catalysed by post-GPI attachment to proteins factor 2: pgap2 (140481077).

[GPI-anchor biosynthesis, core oligosaccharide (module M00065, partly present)]
1. 1-Phosphatidyl-D-myo-inositol => (GlcNAc)1 (Ino-P)1. UDP-N-acetyl-D-glucosamine + 1-Phosphatidyl-D-myo-inositol <=> UDP + G00143 (R05916, EC 2.4.1.198). Catalysed by phosphatidylinositol N-acetylglucosaminyltransferase subunit A: piga (140486057); phosphatidylinositol N-acetylglucosaminyltransferase subunit H: pigh (140476528); phosphatidylinositol N-acetylglucosaminyltransferase subunit C: pigc (140455417); phosphatidylinositol N-acetylglucosaminyltransferase subunit Q: pigq (140464429); phosphatidylinositol N-acetylglucosaminyltransferase subunit P: pigp (140486453); dolichol phosphate-mannose biosynthesis regulatory protein: dpm2 (140469421); phosphatidylinositol N-acetylglucosaminyltransferase subunit Y: 140493713.
2. (GlcNAc)1 (Ino-P)1 => (GlcN)1 (Ino-P)1. G00143 + H2O <=> G00144 + Acetate (R05917, EC 3.5.1.89). Catalysed by N-acetylglucosaminylphosphatidylinositol deacetylase: pigl (140491662).
3. (GlcN)1 (Ino-P)1 => (GlcN)1 (Ino(acyl)-P)1. Reaction R05918. No gene is listed for this step.
4. (GlcN)1 (Ino(acyl)-P)1 => (GlcN)1 (Ino(acyl)-P)1 (Man)1. Dolichyl phosphate D-mannose + G00145 <=> Dolichyl phosphate + G00146 (R05919, EC 2.4.1.-). Catalysed by GPI mannosyltransferase 1 subunit M: pigm (140464939); GPI mannosyltransferase 1 subunit X: pigx (140479159).
5. (GlcN)1 (Ino(acyl)-P)1 (Man)1 <=> (GlcN)1 (Ino(acyl)-P)1 (Man)2. G00146 + Dolichyl phosphate D-mannose <=> G13128 + Dolichyl phosphate (R12350, EC 2.4.1.-). Catalysed by GPI mannosyltransferase 2: pigv (140453482).
6. (GlcN)1 (Ino(acyl)-P)1 (Man)2 <=> (GlcN)1 (Ino(acyl)-P)1 (Man)2 (EtN)1 (P)1. G13128 + Phosphatidylethanolamine <=> G00148 + 1,2-Diacyl-sn-glycerol (R12351, EC 2.7.-.-). Catalysed by GPI ethanolamine phosphate transferase 1: pign (140464834).
7. (GlcN)1 (Ino(acyl)-P)1 (Man)2 (EtN)1 (P)1 => (GlcN)1 (Ino(acyl)-P)1 (Man)3 (EtN)1 (P)1. Dolichyl phosphate D-mannose + G00148 <=> Dolichyl phosphate + G00149 (R05922, EC 2.4.1.-). Catalysed by GPI mannosyltransferase 3: pigb (140479997).
8. (GlcN)1 (Ino(acyl)-P)1 (Man)3 (EtN)1 (P)1 => (GlcN)1 (Ino(acyl)-P)1 (Man)3 (EtN)2 (P)2. Phosphatidylethanolamine + G00149 <=> 1,2-Diacyl-sn-glycerol + G13044 (R08107, EC 2.7.-.-). Catalysed by GPI ethanolamine phosphate transferase 2/3 subunit F: pigf (140482911).
9. (GlcN)1 (Ino(acyl)-P)1 (Man)3 (EtN)2 (P)2 => (GlcN)1 (Ino(acyl)-P)1 (Man)3 (EtN)3 (P)3. Phosphatidylethanolamine + G13044 <=> 1,2-Diacyl-sn-glycerol + G13152 (R12702, EC 2.7.-.-). Catalysed by GPI ethanolamine phosphate transferase 2/3 subunit F: pigf; ethanolamine phosphate transferase 2 subunit G: pigg (140485647).

[Further reactions]
* (GlcN)1 (Ino(acyl)-P)1 (Man)4 (EtN)1 (P)1 + Phosphatidylethanolamine => (GlcN)1 (Ino(acyl)-P)1 (Man)4 (EtN)2 (P)2. Phosphatidylethanolamine + G00140 <=> 1,2-Diacyl-sn-glycerol + G00141 (R05923, EC 2.7.-.-). Catalysed by GPI ethanolamine phosphate transferase 2/3 subunit F: pigf.
* (GlcN)1 (Ino(acyl)-P)1 (Man)4 (EtN)2 (P)2 + Phosphatidylethanolamine => (GlcN)1 (Ino(acyl)-P)1 (Man)4 (EtN)3 (P)3. Phosphatidylethanolamine + G00141 <=> 1,2-Diacyl-sn-glycerol + G00151 (R05924, EC 2.7.-.-). Catalysed by GPI ethanolamine phosphate transferase 2/3 subunit F: pigf; ethanolamine phosphate transferase 2 subunit G: pigg.
* C22972 => Hexadecanoic acid + C22966. C22972 + H2O <=> C22966 + Hexadecanoic acid (R12687, EC 3.-.-.-). Catalysed by GPI inositol-deacylase: pgap1.
* C22966 => C22967. C22966 + H2O <=> C22967 + Unsaturated fatty acid (R13395, EC 3.1.1.-). Catalysed by post-GPI attachment to proteins factor 3: pgap3.
* (GlcN)1 (Man)3 (EtN)2 (P)2 (protein)1 (Ino-P)1 => (GalNAc)1 (GlcN)1 (Man)3 (EtN)2 (P)2 (protein)1 (Ino-P)1. UDP-N-acetyl-D-galactosamine + G13046 <=> UDP + G13350 (R13390). Catalysed by post-GPI attachment to proteins factor 4: pgap4 (140458905).

[Other genes on the map]
* gpaa1 (140480908): GPI-anchor transamidase subunit GAA1 [K05289]
* pigk (140480108): GPI-anchor transamidase subunit K [K05290]
* pigs (140491645): GPI-anchor transamidase subunit S [K05291]
* pigt (140463114): GPI-anchor transamidase subunit T [K05292]
* pigu (140462884): GPI-anchor transamidase subunit U [K05293]

[Modules complete in this genome]
* GPI-anchor remodeling (M00983)
